7,8-dihydroneopterin triphosphate biosynthesis in Zobellella endophytica

Class: Cofactor biosynthesis. Proteins placed by automatic annotation (unreviewed entries).

Sub-pathway: 7,8-dihydroneopterin triphosphate from GTP
Step 1 of 1: GTP cyclohydrolase I (EC 3.5.4.16). Genes: folE (C7H85_04710, A0A2P7RD52)
  GTP + H2O = 7,8-dihydroneopterin 3'-triphosphate + formate + H(+) [RHEA:17473]
